Organism: Homo sapiens

Predicted complexes listed under this subunit:
1. MPPED1, [this subunit] [hu.MAP]
2. ZNF691, [this subunit] [hu.MAP3]
3. FPGT, ZNF691, [this subunit] [hu.MAP3]
4. GDF9, ZNF691, [this subunit] [hu.MAP3]
5. ZNF888, ZNF691, [this subunit] [hu.MAP3]
6. FPGT, ZNF888, ZNF691, [this subunit] [hu.MAP3]
7. GDF9, ZNF888, ZNF691, [this subunit] [hu.MAP3]
8. FPGT, GDF9, ZNF888, ZNF691, [this subunit] [hu.MAP3]
9. RGS20, RGS19, TTC7B, SELENOO, HYCC1, IL17RB, [this subunit] [hu.MAP2]

Subunit: NARF